RNA processing > RNA modification > acetylation > adaptor protein
Punica granatum, MapMan bin assignment (PLAZA 5.0)

Identifier: 16.5.9.2
Parent bin: RNA processing > RNA modification > acetylation

Genes assigned to this bin (1):
- PGR102G0709
